Zymoseptoria_brevis_gca_000966595.ASM96659v1-M-810.5470989024957 (icakin/zt-temperature-prothioconazole): Streptomycin biosynthesis
Organism: Zymoseptoria brevis
3 reactions and 2 genes.
The model file names no subsystems; reactions are grouped by the subsystem or pathway that their identifiers have in BiGG, VMH, KEGG or MetaCyc, so a group may be only a fragment of its pathway.

- alpha-D-glucose 6-phosphate(2-) => 1D-myo-inositol 1-phosphate in the cytosol. 1D-myo-inositol-3-phosphate lyase (isomerizing) (5.5.1.4), encoded by KJY01999.
- alpha-D-glucose 6-phosphate(2-) => 1D-myo-inositol 3-phosphate in the cytosol. 1D-myo-inositol-3-phosphate lyase (isomerizing) (5.5.1.4), encoded by KJY01999.
- H2O + 1D-myo-inositol 3-phosphate => myo-Inositol + phosphate in the cytosol. 1D-myo-inositol 3-phosphate phosphohydrolase (3.1.3.25), encoded by KJX99330.

Genes: KJX99330, KJY01999